gibberellin biosynthesis II (early C-3 hydroxylation)

Organism: Glycine max
Source: SoyCyc table of 20230103 (computationally predicted pathway/genome database)

Steps:
1. gibberellin A12 + 2-oxoglutarate + dioxygen => gibberellin A14 + succinate + CO2 (EC 1.14.11; RXN-6544)
   no enzyme is linked to this step in the database
2. gibberellin A14 + dioxygen + 2-oxoglutarate => gibberellin A37 + CO2 + succinate (EC 1.14.11; RXN-7589)
   enzyme: (gibberellin-14), 2-oxoglutarate:oxygen oxidoreductase, encoded by Glyma.02G136100, Glyma.02G136000, Glyma.02G136200, Glyma.07G208900, Glyma.07G209100
3. gibberellin A15 (open lactone form) + 2-oxoglutarate + dioxygen => gibberellin A37 + succinate + CO2 (EC 1.14.11; RXN-6522)
   no enzyme is linked to this step in the database
4. gibberellin A37 + 2-oxoglutarate + dioxygen => gibberellin A36 + succinate + CO2 + H2O (EC 1.14.11; RXN-7590)
   no enzyme is linked to this step in the database
   follows step 2
5. gibberellin A36 + dioxygen + 2-oxoglutarate + NADP+ => gibberellin A4 + succinate + 2 CO2 + NADPH (EC 1.14.11; RXN-7591)
   enzyme: (gibberellin-36), 2-oxoglutarate:oxygen oxidoreductase, encoded by Glyma.02G136100, Glyma.02G136000, Glyma.02G136200, Glyma.07G208900, Glyma.07G209100

Genes (5): Glyma.02G136100, Glyma.02G136000, Glyma.02G136200, Glyma.07G208900, Glyma.07G209100

Identifier: PWY-5036
Pathway class: Gibberellin biosynthesis
Linked pathways: gibberellin A15 (open lactone form) -> gibberellin biosynthesis I (non C-3, non C-13 hydroxylation); gibberellin A12 -> GA12 biosynthesis
Evidence in the reference record: experimental
References: PMID 2236013

Summary (from the reference record of this pathway):
General information: At the time of this review, 136 fully characterized gibberellins (starting with GA1 [PMID 5638147]) have been identified in more than a hundred vascular plant species, seven bacteria and seven fungi [PMID 11986764]. Of these gibberellins only a few have biological activity. Many of the GAs identified early in the history of the discovery of these hormones are the ones which possess the highest biological activity. These include GA1, GA3, GA4, GA5, GA6 and GA7. GA1 is the most active GA for stem elongation in Zea mays and Pisum sativum, while GA4 is the most active GA in Cucurbitaceae and in Arabidopsis thaliana. GA3 (gibberellic acid), on the other hand, has been identified in more than 40 plants and is the major GA in the fungus Gibberella fujikuroi. GA3 is used commercially to promote seed germination, stem elongation and fruit growth. In Lolium, GA5 and GA6 have been shown to enhance flowering, whilst GA1 and GA4 enhanced stem elongation [PMID 12475622]. Gibberellins are diterpenes which, in higher plants, are synthesized in the plastids from glyceraldehyde-3-phosphate and pyruvate via the isopentenyl diphosphate (IPP). They all have either 19 or 20 carbon units grouped into either four or five ring systems (see C20 skeleton and C19 skeleton, respectively). The fifth ring is a lactone ring. GAs containing a tetracyclic ent-gibberellane structure (C20 skeleton) are called C20-GAs, whereas GAs containing a pentacyclic 20-nor-ent-gibberellane structure (C19 skeleton) are called C19-GAs. C20-GAs do not usually have biological activity but can be metabolized to active C19-GAs (note that not all C19-GAs are bioactive). Gibberellins are believed to be synthesized in young tissues of the shoot and also the developing seed. It is uncertain whether young root tissues also produce gibberellins. There is also some evidence that leaves may be the source of some biosynthesis. Active gibberellins show many physiological effects, each depending on the type of gibberellin present as well as the species of plant. Some of the physiological processes stimulated by gibberellins are: i) stimulation of stem elongation by stimulating cell division and elongation, ii) stimulation of bolting/flowering in response to long days, iii) interruption of seed dormancy in plants requiring stratification or light to induce germination, iv) stimulation of enzyme production (α-amylases) in germinating cereal grains for mobilization of seed reserves, v) induction of maleness in dioecious flowers (sex expression), vi) parthenocarpic (seedless) fruit development, and vii) delay of senescence in leaves and citrus fruits. Certain commercial chemicals which are used to stunt growth do so in part because they block the synthesis of gibberellins. Some of these chemicals are phosphon D, amo-1618, cycocel, ancymidol and paclobutrazol (more inhibitors of GA biosynthesis can be found in ). During active growth, the plant will maintain gibberellin homeostasis by metabolizing most gibberellins by rapid hydroxylation to inactive conjugates. Active gibberellin A3 is degraded much slower which helps to explain the symptoms observed in the disease bakanae caused by the rice pathogen Gibberella fujikuroi. This pathogen produces large amounts of GA3 which it secretes. Inactive conjugates might be stored or translocated via the phloem and xylem before their release (activation) at the proper time and in the proper tissue. This pathway: GA12, the first true gibberellin is synthesized in plastids (see GA12 biosynthesis). It is then further oxidized in the cytosol to a wide range of gibberellins. Depending on the sequence of hydroxylation at the 3β- and 13-positions, parallel pathways branch from GA12 to the C19-GAs, the number and prevalence of these branch pathways varying from species to species. The presence of the early C3-hydroxylation branch pathway, a pathway originating from GA12 and leading to the hydroxylated C19 GA4 via formation of GA14 has been demonstrated in particular in the developing seedlings and endosperm of the pumpkin Cucurbita maxima [PMID 6126862, 9286114]. It was also shown that GA15 could be the subject of C3-hydroxylation, thereby linking the C-3 hydroxylation pathway to the gibberellin biosynthesis I (non C-3, non C-13 hydroxylation). Enzymes: The reactions of this pathway are catalyzed by 2-oxoglutarate-dependent dioxygenases. The first enzyme, gibberellin 3β-hydroxylase catalyzes the hydroxylation of the C-3 carbon of GA12 or GA15. These enzymes generally have broad spectrum of substrates and do not therefore specifically catalyze the early C-3 hydroxylation but also the 3β-hydroxylation reactions of late C-3 hydroxylation pathways. (Note: one pumpkin enzyme encoded by G-9087, however, was shown to specifically catalyze the late C-3 hydroxylation of GA9 to GA4). Gibberellin 20-oxidase, catalyzes the removal of C-20, thereby forming the C19-skeleton in GA4. This enzyme performs the sequential oxidation of C-20 to the alcohol and aldehyde, followed by the removal of the C atom through formation of the 4, 10-lactone ring. The alcohol intermediates (GA15 and GA37) must be in their open lactone form (free alcohol) to be catalyzed by the enzyme. Those gibberellins are however extracted from plants in their closed δ-lactone form (gibberellin A15 (closed lactone form) and gibberellin A37 (closed lactone form)) which is no longer oxidized by GA20-oxidases. Although it is not certain whether this form occurs naturally in planta or is an artifact of the extraction procedure, it is interesting to note that spinach cell-free extracts contain an enzyme able to catalyze the conversion of the δ-lactone form to some free alcohol forms.
